Pathway: Thiamine metabolism - Luteibacter flocculans
KEGG pathway lfl00730
Organism: Luteibacter flocculans (Prokaryotes > Bacteria > other Gammaproteobacteria > Luteibacter)
Derived from the reference map by orthology, which does not show that the pathway is active here.
Class: Metabolism > Metabolism of cofactors and vitamins

Reactions:
4-Amino-5-hydroxymethyl-2-methylpyrimidine diphosphate + 2-(2-Carboxy-4-methylthiazol-5-yl)ethyl phosphate => Thiamin monophosphate. 4-Amino-5-hydroxymethyl-2-methylpyrimidine diphosphate + 2-(2-Carboxy-4-methylthiazol-5-yl)ethyl phosphate <=> Thiamin monophosphate + Diphosphate + CO2 (R10712, EC 2.5.1.3). Catalysed by thiamine-phosphate pyrophosphorylase: IM816_15865.
Thiamin monophosphate => Thiamin diphosphate. ATP + Thiamin monophosphate <=> ADP + Thiamin diphosphate (R00617, EC 2.7.4.16). Catalysed by thiamine-monophosphate kinase: thiL (IM816_03375).
Thiamin monophosphate => Thiamine. Thiamin monophosphate + H2O <=> Thiamine + Orthophosphate (R02135, EC 3.1.3.100). Catalysed by ribosome biogenesis GTPase / thiamine phosphate phosphatase: rsgA (IM816_01585).
4-Amino-5-hydroxymethyl-2-methylpyrimidine diphosphate + 4-Methyl-5-(2-phosphooxyethyl)thiazole => Thiamin monophosphate. 4-Amino-5-hydroxymethyl-2-methylpyrimidine diphosphate + 4-Methyl-5-(2-phosphooxyethyl)thiazole <=> Diphosphate + Thiamin monophosphate (R03223, EC 2.5.1.3). Catalysed by thiamine-phosphate pyrophosphorylase: IM816_15865.
Thiamin diphosphate => Thiamin monophosphate. Thiamin diphosphate + H2O <=> Thiamin monophosphate + Orthophosphate (R00615, EC 3.6.1.-). Catalysed by ribosome biogenesis GTPase / thiamine phosphate phosphatase: rsgA.
Thiamin diphosphate => Thiamin triphosphate. Thiamin diphosphate + ADP <=> Thiamin triphosphate + AMP (R11319, EC 2.7.4.3). Catalysed by adenylate kinase: IM816_15900.
D-Glyceraldehyde 3-phosphate + Pyruvate => 1-Deoxy-D-xylulose 5-phosphate. Pyruvate + D-Glyceraldehyde 3-phosphate <=> 1-Deoxy-D-xylulose 5-phosphate + CO2 (R05636, EC 2.2.1.7). Catalysed by 1-deoxy-D-xylulose-5-phosphate synthase: dxs (IM816_03190).
